Pantothenate and CoA biosynthesis - Salinibacterium sp. dk2585
KEGG pathway sald00770
Organism: Salinibacterium sp. dk2585 (Prokaryotes > Bacteria > Actinomycetota > Salinibacterium)
Projected from a reference pathway through KEGG orthologs, so not all of it need apply to this organism.
Class: Metabolism > Metabolism of cofactors and vitamins

Pantothenate biosynthesis, valine/L-aspartate => pantothenate (module M00119, complete in this genome)
Step 1: L-Valine <=> 3-Methyl-2-oxobutanoic acid. L-Valine + 2-Oxoglutarate <=> 3-Methyl-2-oxobutanoic acid + L-Glutamate (R01214, EC 2.6.1.42). Catalysed by branched-chain amino acid aminotransferase: FVA74_04485.
Step 2: 3-Methyl-2-oxobutanoic acid => 2-Dehydropantoate. 5,10-Methylenetetrahydrofolate + 3-Methyl-2-oxobutanoic acid + H2O <=> Tetrahydrofolate + 2-Dehydropantoate (R01226, EC 2.1.2.11). Catalysed by 3-methyl-2-oxobutanoate hydroxymethyltransferase: panB (FVA74_06920).
Step 3: 2-Dehydropantoate <=> (R)-Pantoate. (R)-Pantoate + NADP+ <=> 2-Dehydropantoate + NADPH + H+ (R02472, EC 1.1.1.169). Catalysed by 2-dehydropantoate 2-reductase: FVA74_09060.
Step 4: New starting compound: L-Aspartate => beta-Alanine. L-Aspartate <=> beta-Alanine + CO2 (R00489, EC 4.1.1.11). Catalysed by aspartate 1-decarboxylase: FVA74_13250.
Step 5: (R)-Pantoate + beta-Alanine => Pantothenate. ATP + (R)-Pantoate + beta-Alanine <=> AMP + Diphosphate + Pantothenate (R02473, EC 6.3.2.1). Catalysed by pantoate--beta-alanine ligase: FVA74_02375.

Coenzyme A biosynthesis, pantothenate => CoA (module M00120, complete in this genome)
Step 1: Pantothenate => D-4'-Phosphopantothenate. ATP + Pantothenate <=> ADP + D-4'-Phosphopantothenate (R03018, EC 2.7.1.33). Catalysed by type I pantothenate kinase: FVA74_02930.
Step 2: D-4'-Phosphopantothenate => (R)-4'-Phosphopantothenoyl-L-cysteine. CTP + D-4'-Phosphopantothenate + L-Cysteine <=> CMP + Diphosphate + (R)-4'-Phosphopantothenoyl-L-cysteine (R04231, EC 6.3.2.5). Catalysed by phosphopantothenoylcysteine decarboxylase / phosphopantothenate---cysteine ligase: coaBC (FVA74_06495).
Step 3: (R)-4'-Phosphopantothenoyl-L-cysteine => Pantetheine 4'-phosphate. (R)-4'-Phosphopantothenoyl-L-cysteine <=> Pantetheine 4'-phosphate + CO2 (R03269, EC 4.1.1.36). Catalysed by phosphopantothenoylcysteine decarboxylase / phosphopantothenate---cysteine ligase: coaBC.
Step 4: Pantetheine 4'-phosphate <=> Dephospho-CoA. ATP + Pantetheine 4'-phosphate <=> Diphosphate + Dephospho-CoA (R03035, EC 2.7.7.3). Catalysed by pantetheine-phosphate adenylyltransferase: coaD (FVA74_04700).
Step 5: Dephospho-CoA => CoA. ATP + Dephospho-CoA <=> ADP + CoA (R00130, EC 2.7.1.24). Catalysed by dephospho-CoA kinase: FVA74_06345.

Further reactions
  3-Aminopropanal => beta-Alanine. 3-Aminopropanal + NAD+ + H2O <=> beta-Alanine + NADH + H+ (R00904, EC 1.2.1.3). Catalysed by aldehyde dehydrogenase (NAD+): FVA74_01470, FVA74_10615, FVA74_09015.
  CoA + Apo-[acyl-carrier protein] => Acyl-carrier protein + Adenosine 3',5'-bisphosphate. CoA + Apo-[acyl-carrier protein] <=> Adenosine 3',5'-bisphosphate + Acyl-carrier protein (R01625, EC 2.7.8.7). Catalysed by holo-[acyl-carrier protein] synthase: FVA74_02940.
  Pyruvate => (S)-2-Acetolactate. (S)-2-Acetolactate + CO2 <=> 2 Pyruvate (R00226, EC 2.2.1.6). Catalysed by acetolactate synthase I/II/III large subunit: FVA74_04420; acetolactate synthase I/III small subunit: ilvN (FVA74_04425).
  (S)-2-Acetolactate => (R)-2,3-Dihydroxy-3-methylbutanoate. (R)-2,3-Dihydroxy-3-methylbutanoate + NADP+ <=> (S)-2-Acetolactate + NADPH + H+ (R04439, EC 1.1.1.86). Catalysed by ketol-acid reductoisomerase: ilvC (FVA74_04430).
  (R)-2,3-Dihydroxy-3-methylbutanoate => 3-Methyl-2-oxobutanoic acid. (R)-2,3-Dihydroxy-3-methylbutanoate <=> 3-Methyl-2-oxobutanoic acid + H2O (R04441, EC 4.2.1.9). Catalysed by dihydroxy-acid dehydratase: ilvD (FVA74_04415).
  5,6-Dihydrouracil => 3-Ureidopropionate. 5,6-Dihydrouracil + H2O <=> 3-Ureidopropionate (R02269, EC 3.5.2.2). Catalysed by dihydropyrimidinase: FVA74_05120, hydA (FVA74_01140).
  3-Ureidopropionate => beta-Alanine. 3-Ureidopropionate + H2O <=> beta-Alanine + CO2 + Ammonia (R00905, EC 3.5.1.6). Catalysed by beta-ureidopropionase: FVA74_01135; beta-ureidopropionase / N-carbamoyl-L-amino-acid hydrolase: FVA74_02230.
  Pantetheine => Pantetheine 4'-phosphate. ATP + Pantetheine <=> ADP + Pantetheine 4'-phosphate (R02971, EC 2.7.1.33). Catalysed by type I pantothenate kinase: FVA74_02930.
  N-((R)-Pantothenoyl)-L-cysteine => (R)-4'-Phosphopantothenoyl-L-cysteine. ATP + N-((R)-Pantothenoyl)-L-cysteine <=> ADP + (R)-4'-Phosphopantothenoyl-L-cysteine (R04391, EC 2.7.1.33). Catalysed by type I pantothenate kinase: FVA74_02930.

Modules complete in this genome
  Valine/isoleucine biosynthesis, pyruvate => valine / 2-oxobutanoate => isoleucine (M00019)
  Pantothenate biosynthesis, valine/L-aspartate => pantothenate (M00119)
  Coenzyme A biosynthesis, pantothenate => CoA (M00120)
